Organism: Nonomuraea pusilla. Proteins placed by automatic annotation (unreviewed entries).

Sub-pathway: phosphatidylethanolamine from CDP-diacylglycerol
Step 2 of 2: phosphatidylserine decarboxylase (EC 4.1.1.65). Genes: psd (SAMN05660976_03960, A0A1H7UUJ3)
  a 1,2-diacyl-sn-glycero-3-phospho-L-serine + H(+) = a 1,2-diacyl-sn-glycero-3-phosphoethanolamine + CO2 [RHEA:20828]

Pathway: phosphatidylethanolamine biosynthesis (phospholipid metabolism) in Nonomuraea pusilla.
